EMBL GEMs Vibrio litoralis DSM 17657: genome-scale metabolic model of Vibrio litoralis DSM 17657
Built automatically with CarveMe from the RefSeq genome (Machado et al. 2018, PMID 30192979).

The model has 2105 reactions, 1414 metabolites and 1009 genes. Metabolites by compartment: cytosol 829, periplasm 335, extracellular space 250.
The model file names no subsystems; reactions are grouped by the subsystem or pathway that their identifiers have in BiGG, VMH, KEGG or MetaCyc, so a group may be only a fragment of its pathway.

Subsystems (reactions, genes):
- Exchange and demand reactions: 248, 0
- Glycerophospholipid metabolism: 211, 23
- Transport, Inner Membrane: 200, 134
- Transport, Outer Membrane Porin: 196, 11
- Cofactor and Prosthetic Group Biosynthesis: 161, 150
- Nucleotide Salvage Pathway: 126, 65
- Cell Envelope Biosynthesis: 107, 36
- Alternate Carbon Metabolism: 101, 93
- Transport: 76, 120
- Membrane Lipid Metabolism: 57, 28
- Inorganic Ion Transport and Metabolism: 49, 45
- Transport, extracellular: 43, 38
- Transport, Outer Membrane: 39, 19
- Lipopolysaccharide Biosynthesis / Recycling: 38, 32
- Oxidative Phosphorylation: 33, 48
- Murein Recycling: 31, 28
- Arginine and proline metabolism: 27, 29
- Purine and Pyrimidine Biosynthesis: 24, 27
- Tyrosine, Tryptophan, and Phenylalanine Metabolism: 19, 21
- Methionine Metabolism: 17, 18
- Valine, leucine, and isoleucine metabolism: 16, 14
- Glycolysis / Gluconeogenesis: 16, 26
- Histidine metabolism: 15, 10
- Reactions with no subsystem: 15, 13
- Nitrogen metabolism: 13, 16
- Cysteine Metabolism: 13, 24
- Threonine and Lysine Metabolism: 13, 20
- Citric Acid Cycle: 12, 19
- Murein Biosynthesis: 12, 8
- Pyruvate metabolism: 11, 18
- Alanine and Aspartate Metabolism: 10, 12
- Glycine and Serine Metabolism: 10, 11
- Pentose phosphate pathway: 10, 14
- Folate Metabolism: 8, 5
- Anaplerotic Reactions: 7, 11
- Lysine metabolism: 6, 3
- Glutamate metabolism: 6, 8
- Aromatic Compounds Degradation, B Ketoadipate pathway: 5, 3
- Methylglyoxal Metabolism: 5, 7
- 4 hydroxyphenylacetate catabolism: 5, 3
- Fatty Acid Metabolism: 5, 5
- Glyoxylate Metabolism: 4, 3
- NAD Metabolism: 4, 2
- Amino Acid Metabolism: 3, 3
- Sulfur metabolism: 3, 3
- Glycine, serine, alanine, and threonine metabolism: 3, 3
- PHAs Metabolism: 2, 1
- Glycerolipid metabolism: 2, 2
- 1 2 Propanediol Catabolism: 2, 2
- Amino acids and related molecules: 2, 1
- Alternate Carbon and Nitrogen source, Amines and Polyamines Metabolism: 2, 2
- Transport, ABC system: 2, 5
- Nucleotides: 2, 1
- Riboflavin metabolism: 2, 2
- Fructose and mannose metabolism: 2, 1
- Phosphate and sulfur: 2, 1
- Central Metabolism: 2, 2
- Galactose metabolism: 2, 1
- Tyrosine metabolism: 2, 2
- Biomass and maintenance functions: 2, 4
- Gluconeogenesis: 2, 0
- Respiration: 2, 1
- Fatty Acid Degradation: 1, 1
- Vitamins and Cofactor Biosynthesis: 1, 1
- IMP Biosynthesis: 1, 2
- Purine metabolism: 1, 1
- Urea cycle/amino group metabolism: 1, 1
- Glycine, serine and threonine metabolism: 1, 1
- Cellulose Metabolism: 1, 1
- Other Amino Acid Metabolism: 1, 2
- Pyrimidine catabolism: 1, 1
- Fatty acid activation: 1, 1
- Iron uptake and metabolism: 1, 3
- Membrane bioenergetics: 1, 1
- Glyoxylate and dicarboxylate metabolism: 1, 1
- Calvin cycle/Pentose phosphate pathway: 1, 1
- Glutathione metabolism: 1, 1
- Butanoate metabolism: 1, 1
- Carbohydrates and related molecules: 1, 0
- Starch and sucrose metabolism: 1, 1
- Polyprenyl Metabolism: 1, 1
- Inositol phosphate metabolism: 1, 0
- Other: 1, 0
- Nitrite metabolism: 1, 1
- Aromatic Acid Breakdown: 1, 5
- TCA cycle: 1, 1
- Putative Transporters: 1, 1
- Redox Metabolism: 1, 1
- Raffinose Metabolism: 1, 1
- Alternate Carbon source: 1, 1
- Secondary transporters: 1, 1
- Glycogen and sucrose metabolism: 1, 1
- Alanine, aspartate and glutamate metabolism: 1, 1
- Oxidoreduction of electron transfer metabolites: 1, 1
- SUCC transport: 1, 1
- FUM transport: 1, 2
- Cofactor and Prosthetic Group Metabolism: 1, 4
- Nucleotide interconversion: 1, 0
- Thiamine metabolism: 1, 1
- Aminosugar metabolism: 1, 2
- UREA CYCLE: 1, 7
- Nucleotides and nucleic acids: 1, 2

Biomass reaction Biomass reaction: 0.000215957 10-Formyltetrahydrofolate + 0.497466 L-Alanine + 0.000215957 S-Adenosyl-L-methionine + 0.286451 L-Arginine + 0.233442 L-Asparagine + 0.233442 L-Aspartate + 52.4155 ATP + 0.00504062 Calcium + 0.00504062 Chloride + 0.000557809 Coenzyme A + 9.68419e-05 Co2+ + 0.129292 CTP + 0.000686609 Cu2+ + 0.0886878 L-Cysteine + 0.0253397 DATP + 0.0261638 DCTP + 0.0261638 DGTP + 0.0253397 DTTP + 0.000215957 Flavin adenine dinucleotide oxidized + 0.00650293 Fe2+ + 0.00756142 Fe3+ + 0.254849 L-Glutamine + 0.254849 L-Glutamate + 0.59329 Glycine + 0.208303 GTP + 47.0666 H2O + 0.0917461 L-Histidine + 0.281354 L-Isoleucine + 0.189029 Potassium + 0.436303 L-Leucine + 0.332324 L-Lysine + 0.148832 L-Methionine + 0.00840103 Magnesium + 0.000215957 5,10-Methylenetetrahydrofolate + 0.000669178 Mn2+ + 9.68419e-05 Menaquinol 8 + 0.00177318 Nicotinamide adenine dinucleotide + 0.000432883 Nicotinamide adenine dinucleotide phosphate + 0.179414 L-Phenylalanine + 0.214074 L-Proline + 0.000215957 Pyridoxal 5'-phosphate + 0.000215957 Riboflavin + 0.208977 L-Serine + 0.004201 Sulfate + 0.000215957 5,6,7,8-Tetrahydrofolate + 0.000215957 Thiamine diphosphate + 0.245675 L-Threonine + 0.0550478 L-Tryptophan + 0.133541 L-Tyrosine + 0.0968419 Undecaprenyl-diphospho-N-acetylmuramoyl-(N-acetylglucosamine)-L-ala-D-glu-meso-2,6-diaminopimeloyl-D-ala-D-ala + 0.139553 UTP + 0.409798 L-Valine + 0.000330231 Zinc => 52.2462 ADP + 52.2462 H+ + 52.242 Phosphate + 0.749462 Diphosphate